Target: A0A8I6ADX8
Organism: Rattus norvegicus (translated from human by orthology)
Identifier: A0A8I6ADX8

Regulation collected from pathway and interaction resources:
- A0A0G2JSI8 regulates transcription of A0A8I6ADX8 [HTRIdb; PMID 20610535]
- A0A8I6ADX8 induces transcription of A0A8I6ADX8 [NTNU.Curated; PMID 15327782]
- A6K0Q2 represses transcription of A0A8I6ADX8 [ExTRI, NTNU.Curated; PMID 15634706]
- Binding partners, no direction known: Eya1 [HINT, HPRD, SPIKE; PMID 11734542, 27880917, 33961781]; Tle3 [HINT, HuRI; PMID 33961781]; Tle5 [HINT, HPRD, HuRI, SPIKE; PMID 12441302, 16713569]